# Phytohormone action > strigolactone > perception and signal transduction > signal modulator (SMXL)

Organism: Coffea canephora
Source: MapMan bin assignment (PLAZA 5.0)

Genes assigned to this bin (5):
Cc01_g14300, Cc02_g06450, Cc02_g09480, Cc06_g06420, Cc06_g17450

Identifier: 11.9.2.3
Parent bin: Phytohormone action > strigolactone > perception and signal transduction
